# Mycolic acid biosynthesis - Prosthecochloris aestuarii
KEGG pathway paa00074
Organism: Prosthecochloris aestuarii (Prokaryotes > Bacteria > Chlorobiota > Prosthecochloris)
Derived from the reference map by orthology, which does not show that the pathway is active here.
Class: Metabolism > Lipid metabolism

## Reactions
- Malonyl-CoA + Acyl-carrier protein => Malonyl-[acyl-carrier protein]. Malonyl-CoA + Acyl-carrier protein <=> CoA + Malonyl-[acyl-carrier protein] (R01626, EC 2.3.1.39). Catalysed by [acyl-carrier-protein] S-malonyltransferase: Paes_0176.
- Apo-[acyl-carrier protein] => Acyl-carrier protein. CoA + Apo-[acyl-carrier protein] <=> Adenosine 3',5'-bisphosphate + Acyl-carrier protein (R01625, EC 2.7.8.7). Catalysed by holo-[acyl-carrier protein] synthase: Paes_0218.

## Other genes on the map
- Paes_0174: acyl carrier protein [K02078]
